Organism: Phaseolus vulgaris

Inferred computationally, by protein orthology, from the curated rice pathway; names of forms and residue numbers follow that pathway's proteins.

Steps, following the curated links (steps without a link are placed after those that make their inputs):

(1) geranylgeranyl diphosphate->syn-copalyl diphosphate
Inputs: geranylgeranyl diphosphate
Outputs: syn-copalyl diphosphate
Location: plastid stroma
Catalysed by: Homologues of ent-kaurene synthase (LOC_OS04G09900.1)
Where:
  geranylgeranyl diphosphate = 2-trans,6-trans,10-trans-geranylgeranyl diphosphate
  syn-copalyl diphosphate = 5alpha,9beta,10alpha-labda-8(20),13-dien-15-yl diphosphate
  Homologues of ent-kaurene synthase (LOC_OS04G09900.1) = any of LOC137814221, LOC137816035
Leads to: step 2

(2) syn-copalyl diphosphate->9beta-pimara-7,15-diene
Inputs: syn-copalyl diphosphate
Outputs: 9beta-pimara-7,15-diene
Location: plastid stroma
Catalysed by: GA2

(3) 3beta-Hydroxy-9beta-pimara-7,15-diene-19,6beta-olide->momilactone A
Inputs: 3beta-Hydroxy-9beta-pimara-7,15-diene-19,6beta-olide
Outputs: momilactone A
Location: plastid stroma
Catalysed by: Homologues of sex determination protein tasselseed-2 (LOC_OS04G10010.1)
Where:
  Homologues of sex determination protein tasselseed-2 (LOC_OS04G10010.1) = any of LOC137818029, LOC137837799, LOC137836525, LOC137829599, LOC137818077, LOC137831192

Members (9): GA2, LOC137814221, LOC137816035, LOC137818029, LOC137818077, LOC137829599, LOC137831192, LOC137836525, LOC137837799

Pathway: Momilactone biosynthesis
Plant Reactome R-PVU-1119308; GO: diterpene phytoalexin biosynthetic process (GO:0051502)

Parent pathway: Secondary metabolism